Organism: Streptomyces laurentii. Proteins placed by automatic annotation (unreviewed entries).

Member: N-acetylmuramic acid 6-phosphate etherase (EC 4.2.1.126). Genes: murQ (SLA_4133, A0A160P313)
  N-acetyl-D-muramate 6-phosphate + H2O = N-acetyl-D-glucosamine 6-phosphate + (R)-lactate [RHEA:26410]

Pathway: N-acetylmuramate degradation (amino-sugar metabolism) in Streptomyces laurentii.
